Organism: Cellulomonas hominis. Proteins placed by automatic annotation (unreviewed entries).

Sub-pathway: sirohydrochlorin from precorrin-2
Step 1 of 1: precorrin-2 dehydrogenase (EC 1.3.1.76). Genes: cysG (CHO01_39830, A0A511FKF0)
  precorrin-2 + NAD(+) = sirohydrochlorin + NADH + 2 H(+) [RHEA:15613]

Pathway: siroheme biosynthesis (porphyrin-containing compound metabolism) in Cellulomonas hominis.
